L-proline degradation into L-glutamate in Streptomyces chartreusis

Class: Amino-acid degradation. Proteins placed by automatic annotation (unreviewed entries).

Sub-pathway: L-glutamate from L-proline
Step 1 of 2: proline dehydrogenase (EC 1.5.5.2). Genes: HUT05_07080 (A0A7H8T0W2), HUT05_14810 (A0A7H8T4W2)
  L-proline + a quinone = (S)-1-pyrroline-5-carboxylate + a quinol + H(+) [RHEA:23784]
Step 2 of 2: L-glutamate gamma-semialdehyde dehydrogenase (EC 1.2.1.88). Genes: pruA (HUT05_07090, A0A7H8T147), pruA (HUT05_14805, A0A7H8T4T8)
  L-glutamate 5-semialdehyde + NAD(+) + H2O = L-glutamate + NADH + 2 H(+) [RHEA:30235]
